Organism: Sorghum bicolor
Source: MapMan bin assignment (PLAZA 5.0)

Genes assigned to this bin (11):
LOC8056075, LOC110434657, LOC8083838, LOC8061464, LOC8058975, Sobic.004G157550, LOC8066284, LOC8070798, LOC8059364, LOC8061637, LOC8071155

MapMan bin: Lipid metabolism > fatty acid biosynthesis > fatty acid desaturation > delta-9 stearoyl-ACP desaturase
Identifier: 5.1.7.2
Parent bin: Lipid metabolism > fatty acid biosynthesis > fatty acid desaturation
